Glycolysis in Glaciecola 4H-3-7YE-5 4H-3-7YE-5

Genome GCA_000212335.1 (Gammaproteobacteria); 11 of 18 orthologous groups present.

- Glk, Glucokinase (COG0837; EC 2.7.1.2): Glaag_3435 (AEE24369.1, 317 aa)
- Pgi, Glucose-6-phosphate isomerase (COG0166; EC 5.3.1.9): Glaag_3616 (AEE24546.1, 547 aa)
- PfkA, 6-phosphofructokinase, ATP- or PPi-dependent (COG0205; EC 2.7.1.11;EC 2.7.1.90): Glaag_2174 (AEE23119.1, 381 aa)
- RbsK, 6-phosphofructokinase, ribokinase family (COG0524; EC 2.7.1.11): Glaag_0859 (AEE21822.1, 298 aa), Glaag_1630 (AEE22586.1, 334 aa), Glaag_2341 (AEE23286.1, 316 aa), Glaag_3494 (AEE24426.1, 315 aa), Glaag_3652 (AEE24581.1, 308 aa), Glaag_3998 (AEE24922.1, 320 aa)
- Fba1, Fructose bisphosphate aldolase, class I (COG3588; EC 4.1.2.13): Glaag_1024 (AEE21985.1, 299 aa)
- TpiA, Triosephosphate isomerase (COG0149; EC 5.3.1.1): Glaag_2755 (AEE23694.1, 249 aa)
- GapA, Glyceraldehyde-3-phosphate dehydrogenase (COG0057; EC 1.2.1.12): Glaag_1022 (AEE21983.1, 342 aa), Glaag_2692 (AEE23632.1, 483 aa), Glaag_2698 (AEE23638.1, 331 aa)
- Pgk, 3-phosphoglycerate kinase (COG0126; EC 2.7.2.3): Glaag_1023 (AEE21984.1, 391 aa)
- GpmI, Phosphoglycerate mutase, BPG-independent (COG0696; EC 5.4.2.12): Glaag_3604 (AEE24534.1, 511 aa)
- Eno, Enolase (COG0148; EC 4.2.1.11): Glaag_1087 (AEE22048.1, 430 aa)
- PykF, Pyruvate kinase (COG0469; EC 2.7.1.40): Glaag_3440 (AEE24374.1, 478 aa)
Not found in this genome: Hxk (COG5026), OxdD (COG2140), Pfk2 (COG4809), Fba (COG0191), FbaB (COG1830), GpmA (COG0588), ApgM (COG3635)
